Protein glycosylation in Microbacterium thalassium

Class: Protein modification. Proteins placed by automatic annotation (unreviewed entries).

Other members. Genes: HD594_002771 (A0A7X0FRN5)
